Organism: Bradyrhizobium nitroreducens. Proteins placed by automatic annotation (unreviewed entries).

Sub-pathway: 2-hydroxy-3-oxosuccinate from L-tartrate
Step 1 of 1: tartrate dehydrogenase (EC 1.1.1.93); tartrate decarboxylase (EC 4.1.1.73); D-malate dehydrogenase (decarboxylating) (EC 1.1.1.83). Genes: TSA1_26075 (A0A2M6UH38)
  (2R,3R)-tartrate + NAD(+) = 2-hydroxy-3-oxosuccinate + NADH + H(+) [RHEA:15209]
  (2R,3R)-tartrate + H(+) = (R)-glycerate + CO2 [RHEA:13317]
  tartrate + NAD(+) = 2-hydroxy-3-oxosuccinate + NADH + H(+) [RHEA:18853]
  (2R,3S)-tartrate + NAD(+) = 2-hydroxy-3-oxosuccinate + NADH + H(+) [RHEA:16457]
  (R)-malate + NAD(+) = pyruvate + CO2 + NADH [RHEA:18365]
Step 1 of 1: D-malate dehydrogenase (decarboxylating) (EC 1.1.1.83); tartrate decarboxylase (EC 4.1.1.73); tartrate dehydrogenase (EC 1.1.1.93). Genes: TSA1_23345 (A0A2M6UFL7)
  (R)-malate + NAD(+) = pyruvate + CO2 + NADH [RHEA:18365]
  (2R,3R)-tartrate + H(+) = (R)-glycerate + CO2 [RHEA:13317]
  tartrate + NAD(+) = 2-hydroxy-3-oxosuccinate + NADH + H(+) [RHEA:18853]
  (2R,3R)-tartrate + NAD(+) = 2-hydroxy-3-oxosuccinate + NADH + H(+) [RHEA:15209]
  (2R,3S)-tartrate + NAD(+) = 2-hydroxy-3-oxosuccinate + NADH + H(+) [RHEA:16457]

Pathway: tartrate degradation (carbohydrate acid metabolism) in Bradyrhizobium nitroreducens.
